A KEGG organism pathway
Organism: Candidatus Nanopelagicus limnae (Prokaryotes > Bacteria > Actinomycetota > Nanopelagicus)
Derived from the reference map by orthology, which does not show that the pathway is active here.

Reactions
* 5-Aminopentanoate <=> 5-Oxopentanoate. 5-Aminopentanoate + 2-Oxoglutarate <=> 5-Oxopentanoate + L-Glutamate (R02274, EC 2.6.1.48). Catalysed by 4-aminobutyrate aminotransferase / (S)-3-amino-2-methylpropionate transaminase / 5-aminovalerate transaminase: gabT (B1s21122_04445).
* 5-Oxopentanoate <=> Glutarate. 5-Oxopentanoate + NAD+ + H2O <=> Glutarate + NADH + H+ (R02401, EC 1.2.1.20). Catalysed by succinate-semialdehyde dehydrogenase / glutarate-semialdehyde dehydrogenase: B1s21122_06060.
* (S)-2-Hydroxyglutarate => 2-Oxoglutarate. (S)-2-Hydroxyglutarate + Quinone <=> 2-Oxoglutarate + Hydroquinone (R12217, EC 1.1.5.13). Catalysed by (S)-2-hydroxyglutarate dehydrogenase: B1s21122_06275.
* Glutaryl-CoA => Crotonoyl-CoA. Glutaryl-CoA + Electron-transferring flavoprotein <=> Crotonoyl-CoA + Reduced electron-transferring flavoprotein + CO2 (R02488, EC 1.3.8.6). Catalysed by glutaryl-CoA dehydrogenase: B1s21122_02840.
* Enzyme N6-(dihydrolipoyl)lysine => Enzyme N6-(lipoyl)lysine. Enzyme N6-(dihydrolipoyl)lysine + NAD+ <=> Enzyme N6-(lipoyl)lysine + NADH + H+ (R07618, EC 1.8.1.4). Catalysed by dihydrolipoyl dehydrogenase: lpdA (B1s21122_02700).
* 4-Trimethylammoniobutanal => 4-Trimethylammoniobutanoate. 4-Trimethylammoniobutanal + NAD+ + H2O <=> 4-Trimethylammoniobutanoate + NADH + H+ (R03283, EC 1.2.1.3). Catalysed by aldehyde dehydrogenase (NAD+): B1s21122_01175.

The pathway described above: Lysine degradation - Candidatus Nanopelagicus limnae
KEGG pathway abam00310
Class: Metabolism > Amino acid metabolism
